Pathway: Taurine and hypotaurine metabolism - Neisseria zalophi
KEGG pathway nzl00430
Organism: Neisseria zalophi (Prokaryotes > Bacteria > Betaproteobacteria > Neisseria)
Projected from a reference pathway through KEGG orthologs, so not all of it need apply to this organism.
Only part of this genome's gene assignments is listed here.
Class: Metabolism > Metabolism of other amino acids

Phosphate acetyltransferase-acetate kinase pathway, acetyl-CoA => acetate (module M00579, complete in this genome)
(1) Acetyl-CoA <=> Acetyl phosphate. Acetyl-CoA + Orthophosphate <=> CoA + Acetyl phosphate (R00230, EC 2.3.1.8). Catalysed by phosphate acetyltransferase: D0T92_03680.
(2) Acetyl phosphate <=> Acetate. ATP + Acetate <=> ADP + Acetyl phosphate (R00315, EC 2.7.2.1). Catalysed by acetate kinase: D0T92_08895.

Further reactions
* Taurine => 5-L-Glutamyl-taurine. (5-L-Glutamyl)-peptide + Taurine <=> Peptide + 5-L-Glutamyl-taurine (R01687, EC 2.3.2.2). Catalysed by gamma-glutamyltranspeptidase / glutathione hydrolase: ggt (D0T92_01260).
* Taurine => Aminoacetaldehyde + Sulfite. Taurine + 2-Oxoglutarate + Oxygen <=> Sulfite + Aminoacetaldehyde + Succinate + CO2 (R05320, EC 1.14.11.17). Catalysed by taurine dioxygenase: D0T92_04360.

Modules complete in this genome
* Phosphate acetyltransferase-acetate kinase pathway, acetyl-CoA => acetate (M00579)
